A KEGG organism pathway
Organism: Malaciobacter halophilus (Prokaryotes > Bacteria > Campylobacterota > Malaciobacter)
Derived from the reference map by orthology, which does not show that the pathway is active here.

[Interactions and regulation (reference wiring, genes placed by orthology)]
cheA activates cheY1 group (cheY1, cheY2, cheY3, AHALO_1598 [cheY]), cheB and cheV by phosphorylation.
cheB activates and inhibits AHALO_0058 [mcp] group (AHALO_0058 [mcp], AHALO_0346 [mcp], AHALO_0349 [mcp], AHALO_0505 [mcp], AHALO_0675 [mcp], AHALO_0712 [mcp], AHALO_0713 [mcp], AHALO_0851 [mcp], AHALO_0910 [mcp], AHALO_0956 [mcp], AHALO_0971 [mcp], AHALO_0975 [mcp], AHALO_1113 [mcp], AHALO_1240 [mcp], AHALO_1275 [mcp], AHALO_1298 [mcp], AHALO_1492 [mcp], AHALO_1583 [mcp], AHALO_1729 [mcp], AHALO_1730 [mcp], AHALO_1762 [mcp], AHALO_2045 [mcp], AHALO_2063 [mcp], AHALO_2175 [mcp], AHALO_2371 [mcp], AHALO_2619 [mcp], AHALO_2622 [mcp], AHALO_2697 [mcp]) by demethylation.
AHALO_0058 [mcp] group activates the complex of cheW + cheA.
cheY1 group acts indirectly on the complex of fliY/fliN + fliM + fliG.
cheY1 group dissociates from cheC.
cheC binds cheD.
cheD activates AHALO_0058 [mcp] group.
The complex of fliY/fliN + fliM + fliG acts indirectly on the complex of motAII + motBII.
cheR/AHALO_1260 [cheR] activates and inhibits AHALO_0058 [mcp] group by methylation.
fliY/fliN inhibits cheY1 group by dephosphorylation.
D-Ribose activates AHALO_1189 [rbsB].

[Genes]
AHALO_0058: MCP-domain signal transduction protein [K03406]
AHALO_0346: Cache sensor-containing MCP-domain signal transduction protein [K03406]
AHALO_0349: Cache sensor-containing MCP-domain signal transduction protein [K03406]
AHALO_0505: MCP-domain signal transduction protein [K03406]
AHALO_0675: MCP-domain signal transduction protein [K03406]
AHALO_0712: Cache sensor-containing MCP-domain signal transduction protein [K03406]
AHALO_0713: Cache sensor-containing MCP-domain signal transduction protein [K03406]
AHALO_0851: MCP-domain signal transduction protein [K03406]
AHALO_0910: Cache sensor-containing signal transduction histidine kinase [K03406]
AHALO_0956: MCP-domain signal transduction protein [K03406]
AHALO_0971: NIT sensor-containing MCP-domain signal transduction protein [K03406]
AHALO_0975: MCP-domain signal transduction protein [K03406]
AHALO_1113: Cache sensor-containing MCP-domain signal transduction protein [K03406]
AHALO_1240: NIT sensor-containing MCP-domain signal transduction protein [K03406]
AHALO_1275: Cache sensor-containing MCP-domain signal transduction protein [K03406]
AHALO_1298: MCP-domain signal transduction protein [K03406]
AHALO_1492: MCP-domain signal transduction protein [K03406]
AHALO_1583: Cache sensor-containing MCP-domain signal transduction protein [K03406]
AHALO_1729: 4HB sensor-containing MCP-domain signal transduction protein [K03406]
AHALO_1730: Cache sensor-containing MCP-domain signal transduction protein [K03406]
AHALO_1762: Cache sensor-containing MCP-domain signal transduction protein [K03406]
AHALO_2045: PAS sensor-containing MCP-domain signal transduction protein [K03406]
AHALO_2063: MCP-domain signal transduction protein [K03406]
AHALO_2175: Cache sensor-containing MCP-domain signal transduction protein [K03406]
AHALO_2371: MCP-domain signal transduction protein [K03406]
AHALO_2619: Cache sensor-containing MCP-domain signal transduction protein [K03406]
AHALO_2622: Cache sensor-containing MCP-domain signal transduction protein [K03406]
AHALO_2697: Cache sensor-containing MCP-domain signal transduction protein (chemoreceptor zinc-binding domain) [K03406]
AHALO_1189: ABC transporter, periplasmic substrate-binding protein [K10439]
cheA (AHALO_1424): chemotaxis sensory histidine kinase [K03407; EC 2.7.13.3]
cheW (AHALO_0507): purine-binding chemotaxis protein CheW [K03408]
cheY1 (AHALO_1425): chemotaxis regulatory protein [K03413]
cheY2 (AHALO_2159): chemotaxis regulatory protein [K03413]
cheY3 (AHALO_2417): chemotaxis regulatory protein [K03413]
cheC (AHALO_1599): response regulator phosphatase [K03410]
cheB (AHALO_1421): MCP protein-glutamate methylesterase (signal receiver domain) [K03412; EC 3.1.1.61, 3.5.1.44]
cheV (AHALO_0757): chemotaxis signal transduction protein CheV [K03415]
cheD (AHALO_1422): chemotaxis protein CheD [K03411; EC 3.5.1.44]
AHALO_1260: MCP protein-glutamate methylesterase/MCP protein methyltransferase, putative CheRB fusion protein [K00575; EC 2.1.1.80]
cheR (AHALO_1423): MCP protein methyltransferase [K00575; EC 2.1.1.80]
fliG (AHALO_2154): flagellar motor switch C-ring protein FliG [K02410]
fliM (AHALO_2432): flagellar motor switch C-ring protein FliM [K02416]
fliY (AHALO_2145): flagellar motor switch C-ring protein FliY [K02417]
fliN (AHALO_2152): flagellar motor switch C-ring protein FliN [K02417]
motAII (AHALO_2144): flagellar motor stator protein [K02556]
motBII (AHALO_2143): flagellar motor stator protein [K02557]
AHALO_1598: two-component system response regulator [K03413]

The pathway described above: Bacterial chemotaxis - Malaciobacter halophilus
KEGG pathway ahs02030
Class: Cellular Processes > Cell motility
